Pathway: Thiamine metabolism - Cellulomonas palmilytica
KEGG pathway cpal00730
Organism: Cellulomonas palmilytica (Prokaryotes > Bacteria > Actinomycetota > Cellulomonas)
Genes are placed on KEGG's reference pathway by orthology. The organism may not use every step.
Class: Metabolism > Metabolism of cofactors and vitamins

Thiamine salvage pathway, HMP/HET => TMP (module M00899, complete in this genome):
(1) 5-(2-Hydroxyethyl)-4-methylthiazole => 4-Methyl-5-(2-phosphooxyethyl)thiazole. ATP + 5-(2-Hydroxyethyl)-4-methylthiazole <=> ADP + 4-Methyl-5-(2-phosphooxyethyl)thiazole (R04448, EC 2.7.1.50). Catalysed by hydroxyethylthiazole kinase: thiM (F1D97_10355).
(2) New starting compound: 4-Amino-5-hydroxymethyl-2-methylpyrimidine => 4-Amino-2-methyl-5-(phosphooxymethyl)pyrimidine. ATP + 4-Amino-5-hydroxymethyl-2-methylpyrimidine <=> ADP + 4-Amino-2-methyl-5-(phosphooxymethyl)pyrimidine (R03471, EC 2.7.1.49). Catalysed by hydroxymethylpyrimidine kinase / phosphomethylpyrimidine kinase / thiamine-phosphate diphosphorylase: thiD (F1D97_10365).
(3) 4-Amino-2-methyl-5-(phosphooxymethyl)pyrimidine => 4-Amino-5-hydroxymethyl-2-methylpyrimidine diphosphate. ATP + 4-Amino-2-methyl-5-(phosphooxymethyl)pyrimidine <=> ADP + 4-Amino-5-hydroxymethyl-2-methylpyrimidine diphosphate (R04509, EC 2.7.4.7). Catalysed by hydroxymethylpyrimidine kinase / phosphomethylpyrimidine kinase / thiamine-phosphate diphosphorylase: thiD.
(4) 4-Amino-5-hydroxymethyl-2-methylpyrimidine diphosphate + 4-Methyl-5-(2-phosphooxyethyl)thiazole => Thiamin monophosphate. 4-Amino-5-hydroxymethyl-2-methylpyrimidine diphosphate + 4-Methyl-5-(2-phosphooxyethyl)thiazole <=> Diphosphate + Thiamin monophosphate (R03223, EC 2.5.1.3). Catalysed by thiamine-phosphate pyrophosphorylase: thiE (F1D97_10360); hydroxymethylpyrimidine kinase / phosphomethylpyrimidine kinase / thiamine-phosphate diphosphorylase: thiD.

Further reactions:
  4-Amino-5-hydroxymethyl-2-methylpyrimidine diphosphate + 2-(2-Carboxy-4-methylthiazol-5-yl)ethyl phosphate => Thiamin monophosphate. 4-Amino-5-hydroxymethyl-2-methylpyrimidine diphosphate + 2-(2-Carboxy-4-methylthiazol-5-yl)ethyl phosphate <=> Thiamin monophosphate + Diphosphate + CO2 (R10712, EC 2.5.1.3). Catalysed by thiamine-phosphate pyrophosphorylase: thiE; hydroxymethylpyrimidine kinase / phosphomethylpyrimidine kinase / thiamine-phosphate diphosphorylase: thiD.
  Thiamin monophosphate => Thiamin diphosphate. ATP + Thiamin monophosphate <=> ADP + Thiamin diphosphate (R00617, EC 2.7.4.16). Catalysed by thiamine-monophosphate kinase: F1D97_14340.
  Thiamin monophosphate => Thiamine. Thiamin monophosphate + H2O <=> Thiamine + Orthophosphate (R02135, EC 3.1.3.100). Catalysed by ribosome biogenesis GTPase / thiamine phosphate phosphatase: rsgA (F1D97_00250), rsgA (F1D97_08380).
  Thiamin diphosphate => Thiamin monophosphate. Thiamin diphosphate + H2O <=> Thiamin monophosphate + Orthophosphate (R00615, EC 3.6.1.-). Catalysed by ribosome biogenesis GTPase / thiamine phosphate phosphatase: rsgA.
  Thiamin diphosphate => Thiamin triphosphate. Thiamin diphosphate + ADP <=> Thiamin triphosphate + AMP (R11319, EC 2.7.4.3). Catalysed by adenylate kinase: F1D97_16160.
  D-Glyceraldehyde 3-phosphate + Pyruvate => 1-Deoxy-D-xylulose 5-phosphate. Pyruvate + D-Glyceraldehyde 3-phosphate <=> 1-Deoxy-D-xylulose 5-phosphate + CO2 (R05636, EC 2.2.1.7). Catalysed by 1-deoxy-D-xylulose-5-phosphate synthase: F1D97_12540.
  [Enzyme]-cysteine + L-Cysteine => [Enzyme]-S-sulfanylcysteine. [Enzyme]-cysteine + L-Cysteine <=> [Enzyme]-S-sulfanylcysteine + L-Alanine (R07460, EC 2.8.1.7). Catalysed by cysteine desulfurase: F1D97_08020, F1D97_12865.

Modules complete in this genome:
  Thiamine salvage pathway, HMP/HET => TMP (M00899)
